Path2Models BMID000000141917: One carbon pool by folate
Organism: Thermoanaerobacter sp. (strain X514)
24 reactions and 20 genes.
The model assigns no subsystems; reactions are grouped by the KEGG pathway of their KEGG reaction, so a group may be only a fragment of its pathway. Arrows are two-way because the pipeline did not curate directions.

- (6R)-5,10-methylenetetrahydrofolate + H2O + glycine <-> L-serine + (6S)-5,6,7,8-tetrahydrofolate in the intracellular. 5,10-Methylenetetrahydrofolate:glycine hydroxymethyltransferase (EC 2.1.2.1), encoded by Teth514_1008 or Teth514_0232 or MetaCyc_GHCK_214_MONOMER or MetaCyc_GHCK_1041_MONOMER. KEGG R00945.
- H(+) + N(2)-formyl-N(1)-(5-phospho-D-ribosyl)glycinamide(2-) + (6S)-5,6,7,8-tetrahydrofolate <-> 10-formyltetrahydrofolate(2-) + N(1)-(5-phospho-D-ribosyl)glycinamide(1-) in the intracellular. 10-Formyltetrahydrofolate:5'-phosphoribosylglycinamide formyltransferase (EC 2.1.2.2), encoded by Teth514_0524 or Teth514_0525 or Teth514_0795 or MetaCyc_GHCK_533_MONOMER. KEGG R04325.
- 10-formyltetrahydrofolate(2-) + 5-amino-1-(5-phospho-D-ribosyl)imidazole-4-carboxamide(2-) <-> 5-formamido-1-(5-phospho-D-ribosyl)imidazole-4-carboxamide(2-) + (6S)-5,6,7,8-tetrahydrofolate in the intracellular. 10-Formyltetrahydrofolate:5'-phosphoribosyl-5-amino-4-imidazolecarboxamide formyltransferase (EC 2.1.2.3), encoded by Teth514_0525 or Teth514_0524 or Teth514_0795 or MetaCyc_GHCK_534_MONOMER. KEGG R04560.
- NH4(+) + dihydrolipoylprotein + (6R)-5,10-methylenetetrahydrofolate <-> (6S)-5,6,7,8-tetrahydrofolate + S(8)-aminomethyldihydrolipoylprotein in the intracellular. S-aminomethyldihydrolipoylprotein:(6S)-tetrahydrofolate aminomethyltransferase (ammonia-forming) (EC 2.1.2.10), encoded by Teth514_0232 or Teth514_1008. KEGG R04125.
- L-methionine zwitterion + (6S)-5,6,7,8-tetrahydrofolate <-> homocysteine zwitterion + 5-methyltetrahydrofolate(2-) in the intracellular. 5-Methyltetrahydrofolate:L-homocysteine S-methyltransferase (EC 2.1.1.13, 2.1.1.14), encoded by Teth514_1211 or MetaCyc_GHCK_1245_MONOMER. KEGG R00946.
- H(+) + 5-methyltetrahydrofolate(2-) + dimethyl sulfide <-> trimethylsulfonium + (6S)-5,6,7,8-tetrahydrofolate in the intracellular. Trimethylsulfonium:tetrahydrofolate N-methyltransferase (EC 2.1.1.19), no gene assigned. KEGG R02573.
- L-glutamate + 5-formimidoyltetrahydrofolate(2-) <-> N-formimidoyl-L-glutamate(1-) + (6S)-5,6,7,8-tetrahydrofolate in the intracellular. 5-Formiminotetrahydrofolate:L-glutamate N-formiminotransferase (EC 2.1.2.5, 4.3.1.4), encoded by Teth514_0390. KEGG R02287.
- H2O + N(1)-(5-phospho-D-ribosyl)glycinamide(1-) + (6R)-5,10-methenyltetrahydrofolate <-> 2 H(+) + N(2)-formyl-N(1)-(5-phospho-D-ribosyl)glycinamide(2-) + (6S)-5,6,7,8-tetrahydrofolate in the intracellular. R04326 (EC 2.1.2.2), encoded by Teth514_0524. KEGG R04326.
- H(+) + N-formyl-L-glutamate(2-) + (6S)-5,6,7,8-tetrahydrofolate <-> L-glutamate + 5-Formyltetrahydrofolate in the intracellular. 5-Formyltetrahydrofolate:L-glutamate N-formiminotransferase (EC 2.1.2.5), encoded by Teth514_0390. KEGG R03189.
- H2O + (6R)-5,10-methenyltetrahydrofolate <-> H(+) + 5-Formyltetrahydrofolate in the intracellular. S-Aminomethyldihydrolipoylprotein:(6S)-tetrahydrofolate aminomethyltransferase (ammonia-forming) (EC 2.1.2.10), encoded by Teth514_0232. KEGG R02300.
- (6S)-5,6,7,8-tetrahydrofolate + N-formylmethionyl-tRNA(fMet) <-> 10-formyltetrahydrofolate(2-) + Met-tRNA(Met) in the intracellular. 10-Formyltetrahydrofolate:L-methionyl-tRNA N-formyltransferase (EC 2.1.2.9), encoded by Teth514_1755. KEGG R03940.
- H2O + (6R)-5,10-methenyltetrahydrofolate <-> H(+) + 10-formyltetrahydrofolate(2-) in the intracellular. 5,10-Methenyltetrahydrofolate 5-hydrolase (decyclizing) (EC 3.5.4.9, 6.3.4.3), encoded by Teth514_1535 or MetaCyc_GHCK_1574_MONOMER. KEGG R01655.
- ATP + formate + (6S)-5,6,7,8-tetrahydrofolate <-> 10-formyltetrahydrofolate(2-) + ADP + phosphate in the intracellular. Formate:tetrahydrofolate ligase (ADP-forming) (EC 3.5.4.9, 6.3.4.3), encoded by Teth514_0795 or Teth514_0524 or Teth514_0525 or MetaCyc_GHCK_818_MONOMER. KEGG R00943.
- H2O + 10-formyltetrahydrofolate(2-) <-> H(+) + formate + (6S)-5,6,7,8-tetrahydrofolate in the intracellular. 10-Formyltetrahydrofolate amidohydrolase (EC 3.5.1.10), no gene assigned. KEGG R00944.
- glycine + 5-formimidoyltetrahydrofolate(2-) <-> N-formimidoylglycine zwitterion + (6S)-5,6,7,8-tetrahydrofolate in the intracellular. 5-Formiminotetrahydrofolate:glycine N-formiminotransferase (EC 2.1.2.4), encoded by Teth514_0390 or MetaCyc_GHCK_2294_MONOMER. KEGG R02729.
- D-alanine zwitterion + (6R)-5,10-methylenetetrahydrofolate + H2O <-> 2-methylserine zwitterion + (6S)-5,6,7,8-tetrahydrofolate in the intracellular. 5,10-Methylenetetrahydrofolate:D-alanine 2-hydroxymethyltransferase (EC 2.1.2.7), encoded by Teth514_0232 or Teth514_1008. KEGG R01225.
- H(+) + dihydrofolate(2-) + NADPH <-> NADP(+) + (6S)-5,6,7,8-tetrahydrofolate in the intracellular. 5,6,7,8-tetrahydrofolate:NADP+ oxidoreductase (EC 1.5.1.3), no gene assigned. KEGG R00939.
- (6R)-5,10-methylenetetrahydrofolate + NADP(+) <-> (6R)-5,10-methenyltetrahydrofolate + NADPH in the intracellular. 5,10-methylenetetrahydrofolate:NADP+ oxidoreductase (EC 1.5.1.5), encoded by Teth514_1535 or MetaCyc_GHCK_1574_MONOMER. KEGG R01220.
- (6R)-5,10-methylenetetrahydrofolate + NAD(+) <-> NADH(2-) + (6R)-5,10-methenyltetrahydrofolate in the intracellular. 5,10-methylenetetrahydrofolate:NAD+ oxidoreductase (EC 1.5.1.15, 1.5.1.5), encoded by Teth514_1535 or MetaCyc_GHCK_1574_MONOMER. KEGG R01218.
- 2 H(+) + 5-formimidoyltetrahydrofolate(2-) <-> NH4(+) + (6R)-5,10-methenyltetrahydrofolate in the intracellular. 5-Formiminotetrahydrofolate ammonia-lyase (cyclizing) (EC 4.3.1.4), encoded by MetaCyc_GHCK_397_MONOMER. KEGG R02302.
- H(+) + NADH(2-) + (6R)-5,10-methylenetetrahydrofolate <-> 5-methyltetrahydrofolate(2-) + NAD(+) in the intracellular. 5-methyltetrahydrofolate:NAD+ oxidoreductase (EC 1.5.1.20), encoded by MetaCyc_GHCK_1244_MONOMER. KEGG R07168.
- 2 H(+) + 2 reduced ferredoxin + (6R)-5,10-methylenetetrahydrofolate <-> 2 oxidized ferredoxin + 5-methyltetrahydrofolate(2-) in the intracellular. 5-methyltetrahydrofolate:ferredoxin oxidoreductase (EC 1.5.7.1), encoded by MetaCyc_GHCK_1244_MONOMER. KEGG R01217.
- H(+) + (6R)-5,10-methylenetetrahydrofolate + dUMP + NADPH <-> dTMP + NADP(+) + (6S)-5,6,7,8-tetrahydrofolate in the intracellular. 5,10-methylenetetrahydrofolate,NADPH:dUMP C-methyltransferase (EC 2.1.1.148), encoded by MetaCyc_GHCK_954_MONOMER. KEGG R06613.
- (6R)-5,10-methylenetetrahydrofolate + dUMP <-> dTMP + dihydrofolate(2-) in the intracellular. 5,10-Methylenetetrahydrofolate:dUMP C-methyltransferase (EC 2.1.1.45), no gene assigned. KEGG R02101.

Genes: Teth514_0524, Teth514_0525, Teth514_0795, MetaCyc_GHCK_533_MONOMER, MetaCyc_GHCK_534_MONOMER, Teth514_1008, Teth514_0232, MetaCyc_GHCK_214_MONOMER, MetaCyc_GHCK_1041_MONOMER, Teth514_1211, MetaCyc_GHCK_1245_MONOMER, Teth514_0390, Teth514_1535, MetaCyc_GHCK_1574_MONOMER, Teth514_1755, MetaCyc_GHCK_818_MONOMER, MetaCyc_GHCK_2294_MONOMER, MetaCyc_GHCK_1244_MONOMER, MetaCyc_GHCK_954_MONOMER, MetaCyc_GHCK_397_MONOMER